# O-Antigen nucleotide sugar biosynthesis - Drosophila sechellia
KEGG pathway dse00541
Organism: Drosophila sechellia (Eukaryotes > Animals > Insects > Diptera)
Genes are placed on KEGG's reference pathway by orthology. The organism may not use every step.
Class: Metabolism > Glycan biosynthesis and metabolism

## GDP-L-Fuc biosynthesis, GDP-Man => GDP-L-Fuc (module M01016, complete in this genome)
1) GDP-mannose => GDP-4-dehydro-6-deoxy-D-mannose. GDP-mannose <=> GDP-4-dehydro-6-deoxy-D-mannose + H2O (R00888, EC 4.2.1.47). Catalysed by GDPmannose 4,6-dehydratase: Gmd (6613416).
2) GDP-4-dehydro-6-deoxy-D-mannose => GDP-L-fucose. GDP-L-fucose + NADP+ <=> GDP-4-dehydro-6-deoxy-D-mannose + NADPH + H+ (R05692, EC 1.1.1.271). Catalysed by GDP-L-fucose synthase: Gmer (6615619).

## CMP-Neu5Ac/Neu5Gc biosynthesis, animals, UDP-GlcNAc => CMP-Neu5Ac => CMP-Neu5Gc (module M00955, partly present)
1) UDP-N-acetyl-alpha-D-glucosamine => N-Acetyl-D-mannosamine. Reaction R00414. No gene is listed for this step.
2) N-Acetyl-D-mannosamine => N-Acetyl-D-mannosamine 6-phosphate. Reaction R02705. No gene is listed for this step.
3) N-Acetyl-D-mannosamine 6-phosphate <=> N-Acetylneuraminate 9-phosphate. N-Acetylneuraminate 9-phosphate + Orthophosphate <=> N-Acetyl-D-mannosamine 6-phosphate + Phosphoenolpyruvate + H2O (R04435, EC 2.5.1.56, 2.5.1.57). Catalysed by sialic acid synthase: NANS (6606666).
4) N-Acetylneuraminate 9-phosphate => N-Acetylneuraminate. N-Acetylneuraminate 9-phosphate + H2O <=> N-Acetylneuraminate + Orthophosphate (R01805, EC 3.1.3.29). Catalysed by N-acylneuraminate-9-phosphatase: 6612363.
5) N-Acetylneuraminate <=> CMP-N-acetylneuraminate. CTP + N-Acetylneuraminate <=> Diphosphate + CMP-N-acetylneuraminate (R01117, EC 2.7.7.43). Catalysed by N-acylneuraminate/3-deoxy-D-glycero-D-galacto-nononate cytidylyltransferase: Csas (6619433).
6) CMP-N-acetylneuraminate => CMP-N-glycoloylneuraminate. Reaction R01115. No gene is listed for this step.

## Further reactions
* UDP-glucose => UDP-glucuronate. UDP-glucose + H2O + 2 NAD+ <=> UDP-glucuronate + 2 NADH + 2 H+ (R00286, EC 1.1.1.22). Catalysed by UDPglucose 6-dehydrogenase: sgl (6611076).
* D-Mannose 6-phosphate => 3-Deoxy-D-glycero-D-galacto-non-2-ulopyranosonate 9-phosphate. Phosphoenolpyruvate + D-Mannose 6-phosphate + H2O <=> 3-Deoxy-D-glycero-D-galacto-non-2-ulopyranosonate 9-phosphate + Orthophosphate (R11439, EC 2.5.1.132). Catalysed by sialic acid synthase: NANS.
* 3-Deoxy-D-glycero-D-galacto-non-2-ulopyranosonate => CMP-3-deoxy-D-glycero-D-galacto-non-2-ulopyranosonate. CTP + 3-Deoxy-D-glycero-D-galacto-non-2-ulopyranosonate <=> Diphosphate + CMP-3-deoxy-D-glycero-D-galacto-non-2-ulopyranosonate (R11441, EC 2.7.7.92). Catalysed by N-acylneuraminate/3-deoxy-D-glycero-D-galacto-nononate cytidylyltransferase: Csas.
* D-Mannose 1-phosphate <=> GDP-mannose. GTP + D-Mannose 1-phosphate <=> Diphosphate + GDP-mannose (R00885, EC 2.7.7.13). Catalysed by mannose-1-phosphate guanylyltransferase: Gmppa (6609312), Gmppb (6613871).
* N-Glycoloyl-neuraminate <=> CMP-N-glycoloylneuraminate. CTP + N-Glycoloyl-neuraminate <=> Diphosphate + CMP-N-glycoloylneuraminate (R04215, EC 2.7.7.43). Catalysed by N-acylneuraminate/3-deoxy-D-glycero-D-galacto-nononate cytidylyltransferase: Csas.
* Ferricytochrome b5 => Ferrocytochrome b5. NADH + 2 Ferricytochrome b5 <=> NAD+ + 2 Ferrocytochrome b5 + H+ (R00100, EC 1.6.2.2). Catalysed by cytochrome-b5 reductase: 6605345, 6609930, 6614960.
* D-Glucose 1-phosphate <=> UDP-glucose. UTP + D-Glucose 1-phosphate <=> Diphosphate + UDP-glucose (R00289, EC 2.7.7.9). Catalysed by UTP--glucose-1-phosphate uridylyltransferase: UGP (6605002).
* N-Acetyl-alpha-D-glucosamine 1-phosphate => UDP-N-acetyl-alpha-D-glucosamine. UTP + N-Acetyl-alpha-D-glucosamine 1-phosphate <=> Diphosphate + UDP-N-acetyl-alpha-D-glucosamine (R00416, EC 2.7.7.23). Catalysed by UDP-N-acetylglucosamine/UDP-N-acetylgalactosamine diphosphorylase: mmy (6613630).

## Modules complete in this genome
* GDP-L-Fuc biosynthesis, GDP-Man => GDP-L-Fuc (M01016)
